Paraburkholderia_fungorum_MAG_07__testmultiplegenomes_RAST_fbamodel_SEED_model (TheMEMOLab/SalmonMicrobialGenomeAtlas_SMGA): Glyoxylate and dicarboxylate metabolism
Organism: Paraburkholderia fungorum
18 reactions and 43 genes.
The model file names no subsystems; reactions are grouped by the subsystem or pathway that their identifiers have in BiGG, VMH, KEGG or MetaCyc, so a group may be only a fragment of its pathway.

1. (3R)-3-Hydroxybutanoyl-CoA hydro-lyase (rxn02168_c0), EC 4.2.1.55
   (R)-3-Hydroxybutanoyl-CoA ⇌ H2O + Crotonyl-CoA  (cytosol_0)
   Genes: Paraburkholderia_fungorum_MAG_07__testmultiplegenomes.RAST.CDS.248

2. isocitrate glyoxylate lyase succinate forming (rxn00336_c0), EC 4.1.3.1
   Isocitrate → Succinate + Glyoxalate  (cytosol_0)
   Genes: Paraburkholderia_fungorum_MAG_07__testmultiplegenomes.RAST.CDS.2206

3. Glycolate:NADP+ oxidoreductase (rxn00324_c0), EC 1.1.1.26, 1.1.1.79
   NADPH + Glyoxalate + H+ → NADP + Glycolate  (cytosol_0)
   Genes: Paraburkholderia_fungorum_MAG_07__testmultiplegenomes.RAST.CDS.6727 or Paraburkholderia_fungorum_MAG_07__testmultiplegenomes.RAST.CDS.6727

4. Glycolate oxygen 2 oxidoreductase (rxn00333_c0), EC 1.1.3.15
   O2 + Glycolate → H2O2 + Glyoxalate  (cytosol_0)
   Genes: Paraburkholderia_fungorum_MAG_07__testmultiplegenomes.RAST.CDS.5951 or Paraburkholderia_fungorum_MAG_07__testmultiplegenomes.RAST.CDS.310

5. Glycolate:NAD+ oxidoreductase (rxn00512_c0), EC 1.1.1.26, 1.1.1.29, 1.1.99.14
   NADH + Glyoxalate + H+ → NAD + Glycolate  (cytosol_0)
   Genes: Paraburkholderia_fungorum_MAG_07__testmultiplegenomes.RAST.CDS.6727

6. glyoxylate carboxy lyase dimerizing tartronate semialdehyde forming (rxn00010_c0), EC 4.1.1.47
   2 Glyoxalate + H+ → CO2 + Tartronate semialdehyde  (cytosol_0)
   Genes: Paraburkholderia_fungorum_MAG_07__testmultiplegenomes.RAST.CDS.8086

7. Glycerate NAD plus oxidoreductase (rxn01280_c0), EC 1.1.1.60
   NAD + Glycerate ⇌ NADH + H+ + Tartronate semialdehyde  (cytosol_0)
   Genes: Paraburkholderia_fungorum_MAG_07__testmultiplegenomes.RAST.CDS.8655 or Paraburkholderia_fungorum_MAG_07__testmultiplegenomes.RAST.CDS.5637 or Paraburkholderia_fungorum_MAG_07__testmultiplegenomes.RAST.CDS.8088 or Paraburkholderia_fungorum_MAG_07__testmultiplegenomes.RAST.CDS.1552 or Paraburkholderia_fungorum_MAG_07__testmultiplegenomes.RAST.CDS.3672

8. hydroxypyruvate aldose ketose isomerase (rxn01015_c0), EC 5.3.1.22
   Hydroxypyruvate ⇌ Tartronate semialdehyde  (cytosol_0)
   Genes: Paraburkholderia_fungorum_MAG_07__testmultiplegenomes.RAST.CDS.8087

9. Glycerate NADP plus oxidoreductase (rxn01281_c0), EC 1.1.1.60
   NADP + Glycerate ⇌ NADPH + H+ + Tartronate semialdehyde  (cytosol_0)
   Genes: Paraburkholderia_fungorum_MAG_07__testmultiplegenomes.RAST.CDS.3672 or Paraburkholderia_fungorum_MAG_07__testmultiplegenomes.RAST.CDS.1552 or Paraburkholderia_fungorum_MAG_07__testmultiplegenomes.RAST.CDS.8088 or Paraburkholderia_fungorum_MAG_07__testmultiplegenomes.RAST.CDS.5637 or Paraburkholderia_fungorum_MAG_07__testmultiplegenomes.RAST.CDS.8655

10. 4 hydroxy 2 oxoglutarate glyoxylate lyase pyruvate forming (rxn00328_c0), EC 4.1.3.16, 4.1.3.42
   4-Hydroxy-2-oxoglutarate ⇌ Pyruvate + Glyoxalate  (cytosol_0)
   Genes: Paraburkholderia_fungorum_MAG_07__testmultiplegenomes.RAST.CDS.6326 and Paraburkholderia_fungorum_MAG_07__testmultiplegenomes.RAST.CDS.6326

11. 3S 3 carboxy 3 hydroxypropanoyl CoA glyoxylate lyase acetyl CoA forming (rxn00331_c0), EC 4.1.3.24
   Malyl-CoA ⇌ Acetyl-CoA + Glyoxalate  (cytosol_0)
   Genes: Paraburkholderia_fungorum_MAG_07__testmultiplegenomes.RAST.CDS.7900

12. hydrogen-peroxide:hydrogen-peroxide oxidoreductase (rxn00006_c0), EC 1.11.1.21, 1.11.1.6
   2 H2O + O2 → 2 H2O2  (cytosol_0)
   Genes: Paraburkholderia_fungorum_MAG_07__testmultiplegenomes.RAST.CDS.213 or (Paraburkholderia_fungorum_MAG_07__testmultiplegenomes.RAST.CDS.5961 or Paraburkholderia_fungorum_MAG_07__testmultiplegenomes.RAST.CDS.1244 or Paraburkholderia_fungorum_MAG_07__testmultiplegenomes.RAST.CDS.5584) or Paraburkholderia_fungorum_MAG_07__testmultiplegenomes.RAST.CDS.1596

13. 3 Hydroxybutanoyl CoA NADP plus oxidoreductase (rxn01453_c0), EC 1.1.1.36
   NADP + (R)-3-Hydroxybutanoyl-CoA ⇌ NADPH + H+ + Acetoacetyl-CoA  (cytosol_0)
   Genes: Paraburkholderia_fungorum_MAG_07__testmultiplegenomes.RAST.CDS.397 or Paraburkholderia_fungorum_MAG_07__testmultiplegenomes.RAST.CDS.4155 or Paraburkholderia_fungorum_MAG_07__testmultiplegenomes.RAST.CDS.8017

14. oxalyl CoA carboxy lyase formyl CoA forming (rxn01395_c0), EC 4.1.1.8
   H+ + Oxalyl-CoA → CO2 + Formyl-CoA  (cytosol_0)
   Genes: Paraburkholderia_fungorum_MAG_07__testmultiplegenomes.RAST.CDS.7766

15. 10-Formyltetrahydrofolate amidohydrolase (rxn00691_c0), EC 3.5.1.10
   H2O + 10-Formyltetrahydrofolate → Formate + H+ + Tetrahydrofolate  (cytosol_0)
   Genes: Paraburkholderia_fungorum_MAG_07__testmultiplegenomes.RAST.CDS.5737 or Paraburkholderia_fungorum_MAG_07__testmultiplegenomes.RAST.CDS.4660 or Paraburkholderia_fungorum_MAG_07__testmultiplegenomes.RAST.CDS.2553

16. Formate:NAD+ oxidoreductase (rxn00371_c0), EC 1.17.1.9, 1.2.1.2
   NAD + Formate → NADH + CO2  (cytosol_0)
   Genes: Paraburkholderia_fungorum_MAG_07__testmultiplegenomes.RAST.CDS.9291 or Paraburkholderia_fungorum_MAG_07__testmultiplegenomes.RAST.CDS.9290 or (Paraburkholderia_fungorum_MAG_07__testmultiplegenomes.RAST.CDS.7253 or Paraburkholderia_fungorum_MAG_07__testmultiplegenomes.RAST.CDS.8254) or Paraburkholderia_fungorum_MAG_07__testmultiplegenomes.RAST.CDS.9288 or (Paraburkholderia_fungorum_MAG_07__testmultiplegenomes.RAST.CDS.4401 or Paraburkholderia_fungorum_MAG_07__testmultiplegenomes.RAST.CDS.5526 or Paraburkholderia_fungorum_MAG_07__testmultiplegenomes.RAST.CDS.5691 or Paraburkholderia_fungorum_MAG_07__testmultiplegenomes.RAST.CDS.2719) or (Paraburkholderia_fungorum_MAG_07__testmultiplegenomes.RAST.CDS.7255 or Paraburkholderia_fungorum_MAG_07__testmultiplegenomes.RAST.CDS.7256) or Paraburkholderia_fungorum_MAG_07__testmultiplegenomes.RAST.CDS.9289 or Paraburkholderia_fungorum_MAG_07__testmultiplegenomes.RAST.CDS.7254

17. L-Glutamate:ferredoxin oxidoreductase (transaminating) (rxn12822_c0), EC 1.4.7.1
   2-Oxoglutarate + L-Glutamine + 2 H+ + 2 Reducedferredoxin → 2 L-Glutamate + 2 Oxidizedferredoxin  (cytosol_0)
   Genes: Paraburkholderia_fungorum_MAG_07__testmultiplegenomes.RAST.CDS.5988

18. 2-Phosphoglycolate phosphohydrolase (rxn00980_c0), EC 3.1.3.18
   H2O + 2-Phosphoglycolate → Phosphate + Glycolate  (cytosol_0)
   Genes: Paraburkholderia_fungorum_MAG_07__testmultiplegenomes.RAST.CDS.6195 or Paraburkholderia_fungorum_MAG_07__testmultiplegenomes.RAST.CDS.9294 or Paraburkholderia_fungorum_MAG_07__testmultiplegenomes.RAST.CDS.9294 or Paraburkholderia_fungorum_MAG_07__testmultiplegenomes.RAST.CDS.6718

Genes: Paraburkholderia_fungorum_MAG_07__testmultiplegenomes.RAST.CDS.248, Paraburkholderia_fungorum_MAG_07__testmultiplegenomes.RAST.CDS.2206, Paraburkholderia_fungorum_MAG_07__testmultiplegenomes.RAST.CDS.6727, Paraburkholderia_fungorum_MAG_07__testmultiplegenomes.RAST.CDS.213, Paraburkholderia_fungorum_MAG_07__testmultiplegenomes.RAST.CDS.5961, Paraburkholderia_fungorum_MAG_07__testmultiplegenomes.RAST.CDS.1244, Paraburkholderia_fungorum_MAG_07__testmultiplegenomes.RAST.CDS.5584, Paraburkholderia_fungorum_MAG_07__testmultiplegenomes.RAST.CDS.1596, Paraburkholderia_fungorum_MAG_07__testmultiplegenomes.RAST.CDS.9291, Paraburkholderia_fungorum_MAG_07__testmultiplegenomes.RAST.CDS.9290, Paraburkholderia_fungorum_MAG_07__testmultiplegenomes.RAST.CDS.7253, Paraburkholderia_fungorum_MAG_07__testmultiplegenomes.RAST.CDS.8254, Paraburkholderia_fungorum_MAG_07__testmultiplegenomes.RAST.CDS.9288, Paraburkholderia_fungorum_MAG_07__testmultiplegenomes.RAST.CDS.4401, Paraburkholderia_fungorum_MAG_07__testmultiplegenomes.RAST.CDS.5526, Paraburkholderia_fungorum_MAG_07__testmultiplegenomes.RAST.CDS.5691, Paraburkholderia_fungorum_MAG_07__testmultiplegenomes.RAST.CDS.2719, Paraburkholderia_fungorum_MAG_07__testmultiplegenomes.RAST.CDS.7255, Paraburkholderia_fungorum_MAG_07__testmultiplegenomes.RAST.CDS.7256, Paraburkholderia_fungorum_MAG_07__testmultiplegenomes.RAST.CDS.9289, Paraburkholderia_fungorum_MAG_07__testmultiplegenomes.RAST.CDS.7254, Paraburkholderia_fungorum_MAG_07__testmultiplegenomes.RAST.CDS.8655, Paraburkholderia_fungorum_MAG_07__testmultiplegenomes.RAST.CDS.5637, Paraburkholderia_fungorum_MAG_07__testmultiplegenomes.RAST.CDS.8088, Paraburkholderia_fungorum_MAG_07__testmultiplegenomes.RAST.CDS.1552, Paraburkholderia_fungorum_MAG_07__testmultiplegenomes.RAST.CDS.3672, Paraburkholderia_fungorum_MAG_07__testmultiplegenomes.RAST.CDS.8087, Paraburkholderia_fungorum_MAG_07__testmultiplegenomes.RAST.CDS.397, Paraburkholderia_fungorum_MAG_07__testmultiplegenomes.RAST.CDS.4155, Paraburkholderia_fungorum_MAG_07__testmultiplegenomes.RAST.CDS.8017, Paraburkholderia_fungorum_MAG_07__testmultiplegenomes.RAST.CDS.8086, Paraburkholderia_fungorum_MAG_07__testmultiplegenomes.RAST.CDS.7766, Paraburkholderia_fungorum_MAG_07__testmultiplegenomes.RAST.CDS.5951, Paraburkholderia_fungorum_MAG_07__testmultiplegenomes.RAST.CDS.310, Paraburkholderia_fungorum_MAG_07__testmultiplegenomes.RAST.CDS.6326, Paraburkholderia_fungorum_MAG_07__testmultiplegenomes.RAST.CDS.5737, Paraburkholderia_fungorum_MAG_07__testmultiplegenomes.RAST.CDS.4660, Paraburkholderia_fungorum_MAG_07__testmultiplegenomes.RAST.CDS.2553, Paraburkholderia_fungorum_MAG_07__testmultiplegenomes.RAST.CDS.5988, Paraburkholderia_fungorum_MAG_07__testmultiplegenomes.RAST.CDS.6195, Paraburkholderia_fungorum_MAG_07__testmultiplegenomes.RAST.CDS.9294, Paraburkholderia_fungorum_MAG_07__testmultiplegenomes.RAST.CDS.6718, Paraburkholderia_fungorum_MAG_07__testmultiplegenomes.RAST.CDS.7900